Organism: Solidesulfovibrio fructosivorans JJ]. Proteins placed by automatic annotation (unreviewed entries).

Sub-pathway: heme O from protoheme
Step 1 of 1: heme o synthase (EC 2.5.1.141). Genes: ctaB (DesfrDRAFT_1682, E1JVN3)
  heme b + (2E,6E)-farnesyl diphosphate + H2O = Fe(II)-heme o + diphosphate [RHEA:28070]

Pathway: heme O biosynthesis (porphyrin-containing compound metabolism) in Solidesulfovibrio fructosivorans JJ].
